Coenzyme A biosynthesis in Advenella kashmirensis WT001

Class: Cofactor biosynthesis. Proteins placed by automatic annotation (unreviewed entries).

Sub-pathway: CoA from (R)-pantothenate
Step 1 of 5: pantothenate kinase (EC 2.7.1.33). Genes: coaX (TKWG_04380, I3U8S5)
  (R)-pantothenate + ATP = (R)-4'-phosphopantothenate + ADP + H(+) [RHEA:16373]
Step 4 of 5: pantetheine-phosphate adenylyltransferase (EC 2.7.7.3). Genes: coaD (TKWG_20265, I3UFN0)
  (R)-4'-phosphopantetheine + ATP + H(+) = 3'-dephospho-CoA + diphosphate [RHEA:19801]
Step 5 of 5: dephospho-CoA kinase (EC 2.7.1.24). Genes: coaE (TKWG_05900, I3U9F7)
  3'-dephospho-CoA + ATP = ADP + CoA + H(+) [RHEA:18245]
